Organism: Lolium perenne
Source: MapMan bin assignment (PLAZA 5.0)

Genes assigned to this bin (4):
V3.Lp_chr7_0.1G11892, V3.Lp_chr7_0.1G1456, V3.Lp_chr1_0G10464, V3.Lp_chr5_0G13046

MapMan bin: Protein homeostasis > ubiquitin-proteasome system > ubiquitin-fold protein conjugation > RUB/NEDD8 conjugation (neddylation) > ubiquitin-fold protein (RUB)
Identifier: 19.2.2.3.1
Parent bin: Protein homeostasis > ubiquitin-proteasome system > ubiquitin-fold protein conjugation > RUB/NEDD8 conjugation (neddylation)
